C4 photosynthetic carbon assimilation cycle, NADP-ME type

Organism: Manihot esculenta
Source: CassavaCyc enzyme list, placed on PMN pathways by enzyme name (computationally predicted pathway/genome database)

Identifier: PWY-241
Synonyms: PCA cycle; C4 photosynthesis
Pathway class: Photosynthesis
Expected taxonomic range: Embryophyta
Evidence in the reference record: computational

Summary (from the reference record of this pathway):
RUBISCO (ribulose bisphosphate carboxylase/oxygenase) has both carboxylase (photosynthetic CO2 fixation) and oxygenase (photorespiration) activity. The carboxylase activity requires high CO2/O2 ratio to fix CO2, whereas the oxygenase activity acts at a decreased CO2/O2 ratio. At the time of RUBISCO's first evolution, atmospheric CO2 concentration was very high and favored carboxylase activity. However, later in evolution, atmospheric O2 began to rise and RUBISCO oxygenase activity increased while carboxylase activity decreased. At current CO2 levels, photorespiration can reduce photosynthesis by more than 40%. C4 plants have evolved to response to lowered CO2 level. The C4 photosynthetic carbon assimilation cycle transports CO2 from mesophyll cells to bundle sheath cells via C4 acids and generates a much higher concentration of CO2 in the bundle sheath cells. The result is a suppression of photorespiration and the maximization of photosynthesis. There are three variations of the C4 photosynthetic carbon assimilation cycle. Here the presented one is the so-called NADP-ME (NADP-malic enzyme) variant, found in major C4 crops such as maize, sorghum, and sugar cane.

Steps:
1. pyruvate + phosphate + ATP <=> H+ + phosphoenolpyruvate + AMP + diphosphate (EC 2.7.9.1; PYRUVATEORTHOPHOSPHATE-DIKINASE-RXN)
   enzyme: pyruvate phosphate dikinase, encoded by Manes.03G188300
   follows step 6, 5
2. phosphoenolpyruvate + hydrogen carbonate => phosphate + oxaloacetate (EC 4.1.1.31; PEPCARBOX-RXN)
   enzyme: phosphoenolpyruvate carboxylase, encoded by Manes.15G093700, Manes.03G101900, Manes.06G074600, Manes.14G095900, Manes.02G091300
3. H+ + NADPH + oxaloacetate <=> (S)-malate + NADP+ (EC 1.1.1.82; MALATE-DEHYDROGENASE-NADP+-RXN)
   enzyme: malate dehydrogenase (NADP), encoded by Manes.10G052600, Manes.07G133100
4. (S)-malate => (S)-malate [out] (TRANS-RXN-374)
   no enzyme is linked to this step in the database
5. (S)-malate + NADP+ => pyruvate + CO2 + NADPH (EC 1.1.1.40; MALIC-NADP-RXN)
   enzyme: malate dehydrogenase, encoded by Manes.10G052600, Manes.10G090601, Manes.05G051000, Manes.05G051100, Manes.11G034000, Manes.16G073900, Manes.16G109900, Manes.03G103200, Manes.03G164100, Manes.13G106000, Manes.06G091900, Manes.14G078500, Manes.07G049100, Manes.04G133900, Manes.01G270900, Manes.15G040800, Manes.07G133100, Manes.15G091900
   follows step 3
6. pyruvate [in] => pyruvate [out] (TRANS-RXN0-570; location: inner membrane (sensu Gram-negative Bacteria))
   no enzyme is linked to this step in the database
7. hydrogen carbonate + H+ <=> CO2 + H2O (EC 4.2.1.1; RXN0-5224)
   no enzyme is linked to this step in the database

Genes (24): Manes.03G188300, Manes.15G093700, Manes.03G101900, Manes.06G074600, Manes.14G095900, Manes.02G091300, Manes.10G052600, Manes.07G133100, Manes.10G090601, Manes.05G051000, Manes.05G051100, Manes.11G034000, Manes.16G073900, Manes.16G109900, Manes.03G103200, Manes.03G164100, Manes.13G106000, Manes.06G091900, Manes.14G078500, Manes.07G049100, Manes.04G133900, Manes.01G270900, Manes.15G040800, Manes.15G091900
